Pyridoxal phosphate biosynthesis in Novosphingopyxis iocasae PB63

Genome GCF_014334095.1 (Alphaproteobacteria); 5 of 8 orthologous groups present.

- PdxB, 4-phosphoerythronate dehydrogenase (COG1052; EC 1.1.1.290): H7X45_RS06585 (WP_187336704.1, 332 aa)
  4-phospho-D-erythronate + NAD(+) = (R)-3-hydroxy-2-oxo-4-phosphooxybutanoate + NADH + H(+)
- dxs, Deoxyxylulose-5-phosphate synthase (COG1154; EC 2.2.1.7): H7X45_RS09575 (WP_187334669.1, 648 aa)
  D-glyceraldehyde 3-phosphate + pyruvate + H(+) = 1-deoxy-D-xylulose 5-phosphate + CO2
- pdxA, 4-hydroxy-L-threonine phosphate dehydrogenase PdxA (COG1995; EC 1.1.1.262): H7X45_RS00160 (WP_246449510.1, 335 aa)
  4-(phosphooxy)-L-threonine + NAD(+) = 3-amino-2-oxopropyl phosphate + CO2 + NADH
- pdxJ, Pyridoxine 5'-phosphate synthase PdxJ (COG0854; EC 2.6.99.2): H7X45_RS07285 (WP_187336831.1, 244 aa)
  3-amino-2-oxopropyl phosphate + 1-deoxy-D-xylulose 5-phosphate = pyridoxine 5'-phosphate + phosphate + 2 H2O + H(+)
- pdxH, Pyridoxine/pyridoxamine 5'-phosphate oxidase (COG0259; EC 1.4.3.5): H7X45_RS08565 (WP_187334490.1, 192 aa)
  (1) pyridoxamine 5'-phosphate + O2 + H2O = pyridoxal 5'-phosphate + H2O2 + NH4(+). (2) pyridoxine 5'-phosphate + O2 = pyridoxal 5'-phosphate + H2O2
Not found in this genome: pdxK (COG2240), SNZ1 (COG0214), SNZ2 (COG0311)
